Mureine biosynthesis in Gynuella sunshinyii YC6258

Genome GCF_000940805.1 (Gammaproteobacteria); 11 of 11 orthologous groups present.

- MurA, UDP-N-acetylglucosamine enolpyruvyl transferase (COG0766; EC 2.5.1.7): YC6258_RS20070 (WP_044618499.1, 420 aa)
- MurB, UDP-N-acetylmuramate dehydrogenase (COG0812; 1.3.1.98): YC6258_RS16985 (WP_044617994.1, 347 aa)
- MurC, UDP-N-acetylmuramate-alanine ligase (COG0773; EC 6.3.2.8): YC6258_RS10570 (WP_044616961.1, 476 aa)
- MurD, UDP-N-acetylmuramoylalanine-D-glutamate ligase (COG0771; EC 6.3.2.9): YC6258_RS10555 (WP_044616958.1, 452 aa)
- MurE, UDP-N-acetylmuramyl tripeptide synthase (COG0769; EC 6.3.2.13): YC6258_RS10540 (WP_044616955.1, 483 aa)
- MurF, UDP-N-acetylmuramyl pentapeptide synthase (COG0770; EC 6.3.2.10): YC6258_RS10545 (WP_044616956.1, 450 aa)
- Rfe, UDP-N-acetylmuramyl pentapeptide phosphotransferase/UDP-N-acetylglucosamine-1-phosphate transferase (COG0472; EC 2.7.8.13): YC6258_RS10550 (WP_044616957.1, 361 aa)
- MurG, UDP-N-acetylglucosamine:LPS N-acetylglucosamine transferase (COG0707; EC 2.4.1.227): YC6258_RS10565 (WP_281176368.1, 352 aa)
- MurI, Glutamate racemase (COG0796; EC 5.1.1.3): YC6258_RS20240 (WP_052830436.1, 272 aa)
- DdlA, D-alanine-D-alanine ligase (COG1181; EC 6.3.2.4): YC6258_RS19405 (WP_044618387.1, 365 aa)
- Alr, Alanine racemase (COG0787; EC 5.1.1.1): YC6258_RS10235 (WP_044616901.1, 357 aa)
